Organism: Legionella fallonii LLAP-10. Proteins placed by automatic annotation (unreviewed entries).

Sub-pathway: (S)-tetrahydrodipicolinate from L-aspartate
Step 1 of 4: aspartate kinase (EC 2.7.2.4); homoserine dehydrogenase (EC 1.1.1.3). Genes: AKHSDH (LFA_1581, A0A098G657)
  L-aspartate + ATP = 4-phospho-L-aspartate + ADP [RHEA:23776]
  L-homoserine + NADP(+) = L-aspartate 4-semialdehyde + NADPH + H(+) [RHEA:15761]
  L-homoserine + NAD(+) = L-aspartate 4-semialdehyde + NADH + H(+) [RHEA:15757]
Step 2 of 4: aspartate-semialdehyde dehydrogenase (EC 1.2.1.11). Genes: asd (LFA_2308, A0A098G888)
  L-aspartate 4-semialdehyde + phosphate + NADP(+) = 4-phospho-L-aspartate + NADPH + H(+) [RHEA:24284]
Step 3 of 4: 4-hydroxy-tetrahydrodipicolinate synthase (EC 4.3.3.7). Genes: dapA (LFA_2323, A0A098G8A1)
  L-aspartate 4-semialdehyde + pyruvate = (2S,4S)-4-hydroxy-2,3,4,5-tetrahydrodipicolinate + H2O + H(+) [RHEA:34171]
Step 4 of 4: 4-hydroxy-tetrahydrodipicolinate reductase (EC 1.17.1.8). Genes: dapB (LFA_0189, A0A098FZK7)
  (S)-2,3,4,5-tetrahydrodipicolinate + NADP(+) + H2O = (2S,4S)-4-hydroxy-2,3,4,5-tetrahydrodipicolinate + NADPH + H(+) [RHEA:35331]
  (S)-2,3,4,5-tetrahydrodipicolinate + NAD(+) + H2O = (2S,4S)-4-hydroxy-2,3,4,5-tetrahydrodipicolinate + NADH + H(+) [RHEA:35323]

Sub-pathway: LL-2,6-diaminopimelate from (S)-tetrahydrodipicolinate (succinylase route)
Step 1 of 3: 2,3,4,5-tetrahydropyridine-2,6-dicarboxylate N-succinyltransferase (EC 2.3.1.117). Genes: dapD (LFA_0958, A0A098G333)
  (S)-2,3,4,5-tetrahydrodipicolinate + succinyl-CoA + H2O = (S)-2-succinylamino-6-oxoheptanedioate + CoA [RHEA:17325]
Step 3 of 3: succinyl-diaminopimelate desuccinylase (EC 3.5.1.18). Genes: dapE (LFA_0957, A0A098G4I8)
  N-succinyl-(2S,6S)-2,6-diaminopimelate + H2O = (2S,6S)-2,6-diaminopimelate + succinate [RHEA:22608]

Sub-pathway: DL-2,6-diaminopimelate from LL-2,6-diaminopimelate
Step 1 of 1: diaminopimelate epimerase (EC 5.1.1.7). Genes: dapF (LFA_2771, A0A098G9I1)
  (2S,6S)-2,6-diaminopimelate = meso-2,6-diaminopimelate [RHEA:15393]

Not placed at a step:
Other members. Genes: LFA_1953 (A0A098G5U4)

Pathway: L-lysine biosynthesis via DAP pathway (amino-acid biosynthesis) in Legionella fallonii LLAP-10.
